L-valine biosynthesis in Candidatus Hoaglandella endobia

Class: Amino-acid biosynthesis. Proteins placed by automatic annotation (unreviewed entries).

Sub-pathway: L-valine from pyruvate
Step 2 of 4: ketol-acid reductoisomerase (NADP(+)) (EC 1.1.1.86); ketol-acid reductoisomerase [NAD(P)(+)] (EC 1.1.1.383). Genes: ilvC (TPER_HE00505, A0A143WUH0)
  (2R)-2,3-dihydroxy-3-methylbutanoate + NADP(+) = (2S)-2-acetolactate + NADPH + H(+) [RHEA:22068]
  (2R,3R)-2,3-dihydroxy-3-methylpentanoate + NADP(+) = (S)-2-ethyl-2-hydroxy-3-oxobutanoate + NADPH + H(+) [RHEA:13493]
Step 3 of 4: dihydroxy-acid dehydratase (EC 4.2.1.9). Genes: ilvD (TPER_HE00504, A0A143WUT8)
  (2R)-2,3-dihydroxy-3-methylbutanoate = 3-methyl-2-oxobutanoate + H2O [RHEA:24809]
  (2R,3R)-2,3-dihydroxy-3-methylpentanoate = (S)-3-methyl-2-oxopentanoate + H2O [RHEA:27694]
